One subsystem of KBase model GCF_000024625.1, a genome-scale metabolic model of Methanocaldococcus vulcanius M7: 3 reactions and 5 genes.
The model file names no subsystems; reactions are grouped by the subsystem or pathway that their identifiers have in BiGG, VMH, KEGG or MetaCyc, so a group may be only a fragment of its pathway.

reaction | equation | compartment | EC | gene rule | PMID
iron (II) transport via ABC system | H2O [cytosol] + ATP [cytosol] + Fe2+ [extracellular space] => ADP [cytosol] + Phosphate [cytosol] + H+ [cytosol] + Fe2+ [cytosol] | several | - | feoB | -
phosphate-transporting ATPase | H2O [cytosol] + ATP [cytosol] + Phosphate [extracellular space] <=> ADP [cytosol] + 2 Phosphate [cytosol] + H+ [cytosol] | several | 3.6.3.27, 3.A.1.7.-, 7.3.2.1 | pstA and pstB and pstC and pstS | -
ATP phosphohydrolase (ferric-ion-transporting) | H2O [cytosol] + ATP [cytosol] + fe3 [extracellular space] => ADP [cytosol] + Phosphate [cytosol] + H+ [cytosol] + fe3 [cytosol] | several | 3.6.3.30, 7.2.2.e | - | -

Subsystem: Inorganic Ion Transport and Metabolism